Fatty acid beta-oxidation in Photobacterium halotolerans

Class: Lipid metabolism. Proteins placed by automatic annotation (unreviewed entries).

Member: enoyl-CoA hydratase (EC 4.2.1.17); 3-hydroxyacyl-CoA dehydrogenase (EC 1.1.1.35); 3-hydroxybutyryl-CoA epimerase (EC 5.1.2.3); Delta(3)-Delta(2)-enoyl-CoA isomerase (EC 5.3.3.8). Genes: fadB (KY46_18350, A0A0F5V8I2)
  a (3S)-3-hydroxyacyl-CoA = a (2E)-enoyl-CoA + H2O [RHEA:16105]
  a (3S)-3-hydroxyacyl-CoA + NAD(+) = a 3-oxoacyl-CoA + NADH + H(+) [RHEA:22432]
  a 4-saturated-(3S)-3-hydroxyacyl-CoA = a (3E)-enoyl-CoA + H2O [RHEA:20724]
  (3S)-3-hydroxybutanoyl-CoA = (3R)-3-hydroxybutanoyl-CoA [RHEA:21760]
  a (3E)-enoyl-CoA = a 4-saturated (2E)-enoyl-CoA [RHEA:45228]
  a (3Z)-enoyl-CoA = a 4-saturated (2E)-enoyl-CoA [RHEA:45900]
Member: long-chain-acyl-CoA dehydrogenase (EC 1.3.8.8); medium-chain acyl-CoA dehydrogenase (EC 1.3.8.7). Genes: fadE (KY46_15800, A0A0F5VB98), KY46_05930 (A0A0F5VFS2)
  a long-chain 2,3-saturated fatty acyl-CoA + oxidized [electron-transfer flavoprotein] + H(+) = a long-chain (2E)-enoyl-CoA + reduced [electron-transfer flavoprotein] [RHEA:17721]
  a medium-chain 2,3-saturated fatty acyl-CoA + oxidized [electron-transfer flavoprotein] + H(+) = a medium-chain (2E)-enoyl-CoA + reduced [electron-transfer flavoprotein] [RHEA:14477]
Member: acetyl-CoA C-acyltransferase (EC 2.3.1.16). Genes: fadA (KY46_18355, A0A0F5V8D9), fadI (KY46_05040, A0A0F5VI29)
  an acyl-CoA + acetyl-CoA = a 3-oxoacyl-CoA + CoA [RHEA:21564]
Member: 3-hydroxyacyl-CoA dehydrogenase (EC 1.1.1.35). Genes: fadJ (KY46_05035, A0A0F5VGS3)
  a (3S)-3-hydroxyacyl-CoA + NAD(+) = a 3-oxoacyl-CoA + NADH + H(+) [RHEA:22432]
